Target: Bhmt
Organism: Rattus norvegicus (translated from human by orthology)
Identifier: A0A0G2JSK9

Regulation collected from pathway and interaction resources:
1. Nfkb1 represses transcription of Bhmt [ExTRI, TRRUST, DoRothEA confidence D; PMID 16953798]
2. Rela represses transcription of Bhmt [ExTRI, TRRUST, DoRothEA confidence D; PMID 16953798]
3. Binding partners, no direction known: Bhmt [BioGRID, HINT, HPRD; PMID 11223523, 12071701, 12220488, 24895213, 16189514]